Pathway: One carbon pool by folate - Candidatus Azoamicus ciliaticola
KEGG pathway acil00670
Organism: Candidatus Azoamicus ciliaticola (Prokaryotes > Bacteria > other Gammaproteobacteria > Azoamicus)
The steps and any description are KEGG's general ones. This genome's genes are matched to them by orthology.
Only part of this genome's gene assignments is listed here.
Class: Metabolism > Metabolism of cofactors and vitamins

## Reactions
* 5,10-Methylenetetrahydrofolate <=> 5,10-Methenyltetrahydrofolate. 5,10-Methylenetetrahydrofolate + NADP+ <=> 5,10-Methenyltetrahydrofolate + NADPH (R01220, EC 1.5.1.5). Catalysed by methylenetetrahydrofolate dehydrogenase (NADP+) / methenyltetrahydrofolate cyclohydrolase: folD (ESZ_00179).
* 5,10-Methenyltetrahydrofolate <=> 10-Formyltetrahydrofolate. 5,10-Methenyltetrahydrofolate + H2O <=> 10-Formyltetrahydrofolate + H+ (R01655, EC 3.5.4.9). Catalysed by methylenetetrahydrofolate dehydrogenase (NADP+) / methenyltetrahydrofolate cyclohydrolase: folD.
